Guanine degradation in Companilactobacillus nodensis DSM 19682 = JCM 14932 = NBRC 107160

Class: Purine metabolism. Proteins placed by automatic annotation (unreviewed entries).

Sub-pathway: xanthine from guanine
Step 1 of 1: guanine deaminase (EC 3.5.4.3). Genes: FD03_GL002049 (A0A0R1KAA6)
  guanine + H2O + H(+) = xanthine + NH4(+) [RHEA:14665]
